Lactose degradation in Enterococcus pallens ATCC BAA-351

Class: Carbohydrate metabolism. Proteins placed by automatic annotation (unreviewed entries).

Sub-pathway: D-galactose 6-phosphate and beta-D-glucose from lactose 6-phosphate
Step 1 of 1: 6-phospho-beta-galactosidase (EC 3.2.1.85). Genes: UAU_04487 (R2PVY9)
  a 6-phospho-beta-D-galactoside + H2O = D-galactose 6-phosphate + an alcohol [RHEA:24568]
